Glycogen biosynthesis in Streptomyces tubercidicus

Class: Glycan biosynthesis. Proteins placed by automatic annotation (unreviewed entries).

Member: maltokinase (EC 2.7.1.175). Genes: Stube_18600 (A0A640UN22)
  D-maltose + ATP = alpha-maltose 1-phosphate + ADP + H(+) [RHEA:31915]
Other members. Genes: glgB1 (Stube_18610, A0A640UM90)
